Mycolic acid biosynthesis in Actinopolyspora biskrensis

Class: Lipid metabolism. Proteins placed by automatic annotation (unreviewed entries).

Member: enoyl-[acyl-carrier-protein] reductase (NADH) (EC 1.3.1.9). Genes: FHR84_001196 (A0A852YVX6)
  a 2,3-saturated acyl-[ACP] + NAD(+) = a (2E)-enoyl-[ACP] + NADH + H(+) [RHEA:10240]
